Glycogen biosynthesis in Dendrosporobacter quercicolus

Class: Glycan biosynthesis. Proteins placed by automatic annotation (unreviewed entries).

Member: glucose-1-phosphate adenylyltransferase (EC 2.7.7.27). Genes: glgC (SAMN04488502_10235, A0A1G9Q3Z1), glgC (SAMN04488502_10248, A0A1G9Q566), glgC (SAMN04488502_10421, A0A1G9SHT3)
  alpha-D-glucose 1-phosphate + ATP + H(+) = ADP-alpha-D-glucose + diphosphate [RHEA:12120]
Member: starch synthase (EC 2.4.1.21). Genes: glgA (SAMN04488502_10237, A0A1G9Q446), glgA (SAMN04488502_10250, A0A1G9Q789)
  [(1->4)-alpha-D-glucosyl](n) + ADP-alpha-D-glucose = [(1->4)-alpha-D-glucosyl](n+1) + ADP + H(+) [RHEA:18189]
Other members. Genes: glgB (SAMN04488502_10247, A0A1G9Q548)
